1,6-anhydro-N-acetylmuramate degradation in Chania multitudinisentens RB-25

Class: Amino-sugar metabolism. Proteins placed by automatic annotation (unreviewed entries).

Member: anhydro-N-acetylmuramic acid kinase (EC 2.7.1.170). Genes: anmK (Z042_24405, W0LKB0)
  1,6-anhydro-N-acetyl-beta-muramate + ATP + H2O = N-acetyl-D-muramate 6-phosphate + ADP + H(+) [RHEA:24952]
Member: N-acetylmuramic acid 6-phosphate etherase (EC 4.2.1.126). Genes: murQ (Z042_07780, W0L717), murQ (Z042_11575, W0L8X8), murQ (Z042_05230, W0L9Y3)
  N-acetyl-D-muramate 6-phosphate + H2O = N-acetyl-D-glucosamine 6-phosphate + (R)-lactate [RHEA:26410]
